One subsystem of AGORA2 Klebsiella oxytoca ERR2221400, a genome-scale metabolic model of Klebsiella oxytoca ERR2221400, version 2.01: 8 reactions and 14 genes.
Reactions are grouped by the subsystem they have in other AGORA2 strains.

- Acetyl-CoA + Butanoyl-CoA <=> 3-Oxohexanoyl-CoA + CoA in the cytoplasm. acetyl-CoA C-acyltransferase (butanoyl-CoA) (r) (EC 2.3.1.16), encoded by ERR2221400.contigs.RAST.CDS.4336 or ERR2221400.contigs.RAST.CDS.2001 or ERR2221400.contigs.RAST.CDS.2971 or ERR2221400.contigs.RAST.CDS.974 or ERR2221400.contigs.RAST.CDS.2001 or ERR2221400.contigs.RAST.CDS.4336 or ERR2221400.contigs.RAST.CDS.4681 or ERR2221400.contigs.RAST.CDS.974 or ERR2221400.contigs.RAST.CDS.2731 or ERR2221400.contigs.RAST.CDS.2971.
- Acetyl-CoA + Hexanoyl-CoA (n-C6:0CoA) <=> 3-Oxooctanoyl-CoA + CoA in the cytoplasm. acetyl-CoA C-acyltransferase (hexanoyl-CoA) (r) (EC 2.3.1.16), encoded by ERR2221400.contigs.RAST.CDS.974 or ERR2221400.contigs.RAST.CDS.2971 or ERR2221400.contigs.RAST.CDS.2001 or ERR2221400.contigs.RAST.CDS.4336.
- Acetyl-CoA + Octanoyl-CoA (n-C8:0CoA) <=> 3-Oxodecanoyl-CoA + CoA in the cytoplasm. acetyl-CoA C-acyltransferase (octanoyl-CoA) (r) (EC 2.3.1.16), encoded by ERR2221400.contigs.RAST.CDS.2001 or ERR2221400.contigs.RAST.CDS.4336 or ERR2221400.contigs.RAST.CDS.2971 or ERR2221400.contigs.RAST.CDS.974.
- Acetyl-CoA + Decanoyl-CoA (n-C10:0CoA) <=> 3-Oxododecanoyl-CoA + CoA in the cytoplasm. acetyl-CoA C-acyltransferase (decanoyl-CoA) (r) (EC 2.3.1.16), encoded by ERR2221400.contigs.RAST.CDS.2001 or ERR2221400.contigs.RAST.CDS.4336 or ERR2221400.contigs.RAST.CDS.2971 or ERR2221400.contigs.RAST.CDS.974.
- Acetyl-CoA + Dodecanoyl-CoA (n-C12:0CoA) <=> 3-Oxotetradecanoyl-CoA + CoA in the cytoplasm. acetyl-CoA C-acyltransferase (dodecanoyl-CoA) (r) (EC 2.3.1.16), encoded by ERR2221400.contigs.RAST.CDS.2001 or ERR2221400.contigs.RAST.CDS.4336 or ERR2221400.contigs.RAST.CDS.974 or ERR2221400.contigs.RAST.CDS.2971.
- Acetyl-CoA + Tetradecanoyl-CoA (n-C14:0CoA) <=> 3-oxopalmitoyl-CoA(4-) + CoA in the cytoplasm. acetyl-CoA C-acyltransferase (tetradecanoyl-CoA) (r) (EC 2.3.1.16), encoded by ERR2221400.contigs.RAST.CDS.2971 or ERR2221400.contigs.RAST.CDS.974 or ERR2221400.contigs.RAST.CDS.2001 or ERR2221400.contigs.RAST.CDS.4336.
- acyl carrier protein + Acetyl-CoA <=> Acetyl-ACP + CoA in the cytoplasm. Acetyl Coenzyme A Acp Transacylase (EC 2.3.1.38), encoded by (ERR2221400.contigs.RAST.CDS.1526 or ERR2221400.contigs.RAST.CDS.3574 or ERR2221400.contigs.RAST.CDS.3334) and ERR2221400.contigs.RAST.CDS.3330.
- acyl carrier protein + Malonyl-CoA <=> CoA + Malonyl-[acyl-carrier protein] in the cytoplasm. Malonyl Coenzyme A-Acp Transacylase (EC 2.3.1.85), encoded by ERR2221400.contigs.RAST.CDS.4665 or ERR2221400.contigs.RAST.CDS.3573 or ERR2221400.contigs.RAST.CDS.3331 or ERR2221400.contigs.RAST.CDS.3566.

Genes: ERR2221400.contigs.RAST.CDS.4336, ERR2221400.contigs.RAST.CDS.2001, ERR2221400.contigs.RAST.CDS.2971, ERR2221400.contigs.RAST.CDS.974, ERR2221400.contigs.RAST.CDS.4681, ERR2221400.contigs.RAST.CDS.2731, ERR2221400.contigs.RAST.CDS.1526, ERR2221400.contigs.RAST.CDS.3574, ERR2221400.contigs.RAST.CDS.3334, ERR2221400.contigs.RAST.CDS.3330, ERR2221400.contigs.RAST.CDS.4665, ERR2221400.contigs.RAST.CDS.3573, ERR2221400.contigs.RAST.CDS.3331, ERR2221400.contigs.RAST.CDS.3566

Subsystem: Fatty acid oxidation